AGORA2 Pseudomonas massiliensis DSM 29075: Exchange/demand reaction
Organism: Pseudomonas massiliensis DSM 29075
138 reactions and 103 genes.
Reactions are grouped by the subsystem they have in other AGORA2 strains.

reaction | equation | compartment | EC | gene rule | PMID
DM_atp_c_: Demand for ATP, Cytosolic | ATP + H2O => ADP + H+ + phosphate | cytoplasm | - | - | -
dreplication: DNA replication | => DNA replication | cytoplasm | - | (BN1188_RS09335 and BN1188_RS04140 and BN1188_RS07000 and BN1188_RS05660 and BN1188_RS07810 and BN1188_RS15115 and BN1188_RS15110 and BN1188_RS14430 and BN1188_RS08435 and BN1188_RS07905 and BN1188_RS05665 and BN1188_RS05675 and BN1188_RS10940 and BN1188_RS11310) or BN1188_RS03235 or BN1188_RS18950 or BN1188_RS07570 or BN1188_RS09975 | -
pbiosynthesis: Protein biosynthesis | => Protein biosynthesis | cytoplasm | - | (BN1188_RS11715 and BN1188_RS10895 and BN1188_RS09410 and BN1188_RS10880 and BN1188_RS11720 and BN1188_RS05765 and BN1188_RS05770 and BN1188_RS13415 and BN1188_RS03435 and BN1188_RS10815 and BN1188_RS10740 and BN1188_RS10790 and BN1188_RS10900 and BN1188_RS09085 and BN1188_RS03890 and BN1188_RS10865 and BN1188_RS18075 and BN1188_RS10735 and BN1188_RS18070 and BN1188_RS13430 and BN1188_RS10760 and BN1188_RS14835 and BN1188_RS03885 and BN1188_RS12585 and BN1188_RS05655 and BN1188_RS10875 and BN1188_RS10850 and BN1188_RS04135 and BN1188_RS10905 and BN1188_RS08815 and BN1188_RS10805 and BN1188_RS11755 and BN1188_RS10765 and BN1188_RS10795 and BN1188_RS10820 and BN1188_RS10845 and BN1188_RS13560 and BN1188_RS12370 and BN1188_RS12590 and BN1188_RS10915 and BN1188_RS10855 and BN1188_RS03240 and BN1188_RS12375 and BN1188_RS07725 and BN1188_RS10890 and BN1188_RS12570 and BN1188_RS12365 and BN1188_RS11740 and BN1188_RS05175 and BN1188_RS09985 and BN1188_RS18085 and BN1188_RS10780 and BN1188_RS10840 and BN1188_RS10825 and BN1188_RS10830 and BN1188_RS15215 and BN1188_RS01315 and BN1188_RS10870 and BN1188_RS18080 and BN1188_RS03875 and BN1188_RS05800 and BN1188_RS18060 and BN1188_RS10835 and BN1188_RS05170 and BN1188_RS10800 and BN1188_RS10860 and BN1188_RS11320 and BN1188_RS13260 and BN1188_RS08480 and BN1188_RS04145 and BN1188_RS10810 and BN1188_RS10785 and BN1188_RS21230) or BN1188_RS10745 or BN1188_RS10550 or BN1188_RS09325 or BN1188_RS10730 | -
rtranscription: RNA transcription | => RNA transcription | cytoplasm | - | BN1188_RS10910 and (BN1188_RS10750 or BN1188_RS10755) and BN1188_RS05650 and BN1188_RS14355 and BN1188_RS13725 and (BN1188_RS10755 or BN1188_RS10750) and BN1188_RS01295 and BN1188_RS03230 | -
Boundary reactions, cytoplasm, leaves the system: 5-deoxyribose; 5-Methylthio-D-ribose; KDO(2)-lipid IV(A) with laurate.
Boundary reactions, extracellular, both ways: 1,2-Diacyl-sn-glycerol (dioctadecanoyl, n-C18:0); 2-Hydroxyphenylacetate; 4-Aminobutanoate; 4-hydroxybenzoate; L-cysteate(1-); Acetaldehyde; N-acetyl-D-glucosamine; Adenine; 2-Oxoglutarate; D-Alanyl-D-alanine; Allantoin; L-arabinose; Arbutin; L-arginine; L-aspartate; Biotin; butanesulfonate; benzoate; Benzamide; calcium(2+); Cadmium; cellobiose; L-cysteinylglycine; Choline; Citrate; Chloride; Carbon dioxide; Co2+; L-Carnitine; cytosine; Cu2+; Cytidine; 2-deoxyadenosine; Ethanolamine; ethanesulfonate; Ethanol; Fe3+; D-Fructose; Fumarate; D-Galactose; D-Galactonate; galactitol; D-Galacturonate; D-Glucosamine; glycolaldehyde; D-glucose; D-gluconate; D-glucarate(2-); D-glucuronate; L-glutamate; glycine betaine; Glycerol; Guanosine; proton; Water; Hexadecanoate (n-C16:0); hexanesulfonate; Hg2+; L-histidine; L-isoleucine; myo-inositol; Inosine; Isethionic acid; potassium; D-lactate; L-lactate; Lactose; L-leucine; L-lysine; D-Malate; L-malate; Maltose; Maltohexaose; maltotriose; D-Mannose; D-Methionine; L-methionine; L-methionine-R-sulfoxide; L-Methionine Sulfoxide; magnesium; Mn2+; D-Mannitol; 3-(n-Morpholino)Propanesulfonic Acid; methanesulfonate; Sodium; Ammonium; nickel; NMN; Nitrite; Nitrate; O2; octadecanoate (n-C18:0); Ornithine; oxalate(2-); Lead; L-phenylalanine; Protoheme; hydrogenphosphate; (R)-Pantothenate; Diphosphate; Phosphonate; L-proline; Putrescine; D-ribose; Riboflavin; Salicin; D-glucitol; L-serine; Siroheme; sulfate; Spermidine; Succinate; Sucrose; sulfoacetate; Taurine; Thiamin; Thymine; Thymidine; Trehalose; L-tryptophan; thiosulfate(2-); tetradecanoate (n-C14:0); L-tyrosine; uracil; Uridine; L-valine; Xanthine; aldehydo-D-xylose; Zinc.
Boundary reactions, cytoplasm, both ways: Produced biomass; Peptidoglycan polymer (n-1 subunits).

Genes: BN1188_RS09335, BN1188_RS04140, BN1188_RS07000, BN1188_RS05660, BN1188_RS07810, BN1188_RS15115, BN1188_RS15110, BN1188_RS14430, BN1188_RS08435, BN1188_RS07905, BN1188_RS05665, BN1188_RS05675, BN1188_RS10940, BN1188_RS11310, BN1188_RS03235, BN1188_RS18950, BN1188_RS07570, BN1188_RS09975, BN1188_RS11715, BN1188_RS10895, BN1188_RS09410, BN1188_RS10880, BN1188_RS11720, BN1188_RS05765, BN1188_RS05770, BN1188_RS13415, BN1188_RS03435, BN1188_RS10815, BN1188_RS10740, BN1188_RS10790, BN1188_RS10900, BN1188_RS09085, BN1188_RS03890, BN1188_RS10865, BN1188_RS18075, BN1188_RS10735, BN1188_RS18070, BN1188_RS13430, BN1188_RS10760, BN1188_RS14835, BN1188_RS03885, BN1188_RS12585, BN1188_RS05655, BN1188_RS10875, BN1188_RS10850, BN1188_RS04135, BN1188_RS10905, BN1188_RS08815, BN1188_RS10805, BN1188_RS11755, BN1188_RS10765, BN1188_RS10795, BN1188_RS10820, BN1188_RS10845, BN1188_RS13560, BN1188_RS12370, BN1188_RS12590, BN1188_RS10915, BN1188_RS10855, BN1188_RS03240, BN1188_RS12375, BN1188_RS07725, BN1188_RS10890, BN1188_RS12570, BN1188_RS12365, BN1188_RS11740, BN1188_RS05175, BN1188_RS09985, BN1188_RS18085, BN1188_RS10780, BN1188_RS10840, BN1188_RS10825, BN1188_RS10830, BN1188_RS15215, BN1188_RS01315, BN1188_RS10870, BN1188_RS18080, BN1188_RS03875, BN1188_RS05800, BN1188_RS18060, BN1188_RS10835, BN1188_RS05170, BN1188_RS10800, BN1188_RS10860, BN1188_RS11320, BN1188_RS13260, BN1188_RS08480, BN1188_RS04145, BN1188_RS10810, BN1188_RS10785, BN1188_RS21230, BN1188_RS10745, BN1188_RS10550, BN1188_RS09325, BN1188_RS10730, BN1188_RS10910, BN1188_RS10750, BN1188_RS10755, BN1188_RS05650, BN1188_RS14355, BN1188_RS13725, BN1188_RS01295, BN1188_RS03230